L-alanine degradation via dehydrogenase pathway in Streptococcus gordonii str. Challis substr. CH1

Class: Amino-acid degradation. Proteins placed by automatic annotation (unreviewed entries).

Sub-pathway: NH(3) and pyruvate from L-alanine
Step 1 of 1: alanine dehydrogenase (EC 1.4.1.1). Genes: ald (SGO_0708, A8AW50)
  L-alanine + NAD(+) + H2O = pyruvate + NH4(+) + NADH + H(+) [RHEA:18405]
